Galactose metabolism in Photobacterium marinum

Class: Carbohydrate metabolism. Proteins placed by automatic annotation (unreviewed entries).

Member: UDP-glucose 4-epimerase (EC 5.1.3.2). Genes: C942_00764 (L8J9Y2)
  UDP-alpha-D-glucose = UDP-alpha-D-galactose [RHEA:22168]
